16p11.2 proximal deletion syndrome
Organism: Pan troglodytes. WikiPathways WP4949.
This pathway was inferred from Homo sapiens pathway WP4949.gpml (WP4949_r140507) with a 95.0% conversion rate.
Classified as: disease pathway; chromosomal deletion syndrome; genetic disease; chromosome 16p11.2 deletion syndrome

16p11.2 proximal deletion syndrome is a rare genetic disorder (copy number variation) caused by a deletion in the region of chromosome 16 from 29,592,751 to 30,190,593 bp (GRCh37). The breakpoints are from: Dell'Edera 2018 PMID: 29609622.

Interactions:
- BPTF inhibits MAZ (PMID 10727212)
- phthalic acid inhibits QPRT (PMID 24038671)
- ASPHD1 -- Function unclear Enzymatic activity dioxygenase activity
- SPN binds EZR (PMID 9616160)
- SPN binds MSN (PMID 9616160)
- EZR -- Lymphocyte trafficking Lympthocyte polarization
- Lymphocyte trafficking Lympthocyte polarization -- MSN
- C16H16orf54 -- unknown function
- ZG16 stimulates located in zymogen granule membrane involved in protein secretion [vesicle] (PMID 17307141)
- PRRT2 stimulates [Neurotransmitter release cycle] (PMID 26598493, 31784983)
- [Neurotransmitter release cycle] -- exact function unknown but involved in movement disorders in genetic epilepsies
- PAGR1 binds PAXIP1:PAGR1 complex (PMID 19124460)
- PAGR1 inhibits NR3C1 (PMID 23161582)
- PAGR1 inhibits PPARG (PMID 23161582)
- PAGR1 inhibits [Glucocorticoid receptor pathway] (PMID 23161582)
- PAXIP1:PAGR1 complex stimulates KMT2C:KMT2D complex (PMID 19124460)
- KMT2C:KMT2D complex stimulates [Histone modifications] (PMID 19124460)
- [Histone modifications] inhibits [Glucocorticoid receptor pathway]
- MVP binds ESR1 (inhibited by Sodium molybdate; PMID 9628887)
- MVP binds PTEN (PMID 12177006)
- MVP binds PARP4 (PMID 10477748)
- SEZ6L2 -- Function unclear involved in neuronal ER trafficking
- (quinolinate, 5-phospho-α-D-ribose 1-diphosphate) is converted to (nicotinate β-D-ribonucleotide, diphosphate(3−), CO₂) (catalysed by QPRT; PMID 9473669, 17868694, 24038671)
- (nicotinate β-D-ribonucleotide, diphosphate(3−), CO₂) stimulates [NAD+ biosynthesis]
- SIAH1 binds KIF22 (stimulated by mitosis; PMID 11146551)
- KIF22 leads to degradation (stimulated by mitosis)
- (CDP-diacylglycerol(2−), myo-inositol) is converted to (cytidine 5'-monophosphate(2−), H⁺, 1-phosphatidyl-1D-myo-inositol(1−)) (catalysed by CDIPT; Rhea 11580; PMID 9407135)
- excitotoxic to neurons -- quinolinate
- Transcription factor regulating mesoderm specification mesoderm segmentation (in zebrafish) -- TBX6
- involved in sperm and egg fusion -- C16H16orf92 (FIMP1)
- Stress stimulates TAOK2 (PMID 11279118)
- TAOK2 stimulates MAP2K6 (PMID 11279118)
- TAOK2 stimulates MAP2K3 (PMID 11279118)
- IGFBP3 binds TMEM219 (PMID 20353938)
- TMEM219 stimulates CASP8 (PMID 20353938)
- CASP8 stimulates [Apoptosis] (PMID 20353938)
- TP53 stimulates YPEL3 (PMID 19946469, 15556292)
- YPEL3 stimulates [Oncogene Induced Senescence]
- GDPD3 needs Ca²⁺ (PMID 27637550)
- PPP4C binds PPP4R3B:PPP4R3A:Phosphoprotein Phosphatase 4 complex:PPP4R4:PPP4R2:PPP4R1:PPP4R3C:PPP4C complex (PMID 18715871)
- PPP4C binds PPP2CA (PMID 18715871)
- PPP4C binds PPP2CB (PMID 18715871)
- PPP4C binds CCDC6 (PMID 18715871)
- PPP4C binds IGBP1 (PMID 18715871)
- PPP4C binds PPP2R1A (PMID 18715871)
- PPP4C binds PPP2R5D (PMID 18715871)
- PPP4C binds CCT2 (PMID 18715871)
- PPP4C binds CCT3 (PMID 18715871)
- PPP4C binds CCT4 (PMID 18715871)
- PPP4C binds CCT5 (PMID 18715871)
- PPP4C binds CCT6A (PMID 18715871)
- PPP4C binds CCT7 (PMID 18715871)
- ALDOA leads to [Glycolysis and Gluconeogenesis]
- MAPK3 stimulates [MAPK cascade]
- CORO1A binds Actin (PMID 7758584)
- CORO1A leads to [Clathrin-mediated endocytosis]
- HIRIP3 binds Histone (PMID 9710638)
- HIRIP3 binds HIRA (PMID 9710638)
- HIRA leads to [22q11.2 DS pathway]
- INO80E binds INO80 complex (PMID 28847827)
- INO80 complex leads to ([Nucleotide Excision Repair], [DNA Mismatch Repair], [DNA replication]) (PMID 28847827)
- DOC2A binds UNC13B (stimulated by Diacylglycerol; PMID 27526206)
- DOC2A binds UNC13A (stimulated by Diacylglycerol; PMID 27526206)
- UNC13B stimulates [Synaptic vesicle release] (requires Ca²⁺; PMID 27526206)
- UNC13A stimulates [Synaptic vesicle release] (requires Ca²⁺; PMID 27526206)
- (H₂O, 1-hexadecanoyl-sn-glycero-3-phosphocholine) is converted to (choline, 1-palmitoyl-sn-glycerol 3-phosphate(2−), H⁺) (catalysed by GDPD3; Rhea 38975)
- (stearoyl-CoA(4−), sphingosine(1+)) is converted to (coenzyme A(4−), N-octadecanoylsphingosine, H⁺) (catalysed by TLCD3B; Rhea 36691; PMID 12912983, 23275342)
- (H₂O, 1-hexadecanoyl-sn-glycero-3-phosphocholine) is converted to (hexadecanoate, choline alfoscerate, H⁺) (catalysed by GDPD3; Rhea 40435; PMID 27637550)
- KCTD13 deficient mice - synaptic formation - mature spine density in hippocampus -- KCTD13 (PMID 30590535)
- KCTD13 binds PCNA (PMID 11593007)
- PCNA -- [DNA replication]
- (icosanoyl-CoA(4−), sphingosine(1+)) is converted to (coenzyme A(4−), N-icosanoylsphingosine, H⁺) (catalysed by TLCD3B; Rhea 45284; PMID 23275342)
- (1-(1Z-octadecenyl)-sn-glycero-3-phospho- (N-hexadecanoyl)ethanolamine(1−), H₂O) is converted to (palmitoyl ethanolamide, 1-(1Z-octadecenyl)-sn-glycero-3-phosphate(2−), H⁺) (catalysed by GDPD3; Rhea 53184; PMID 27637550)
- (palmitoyl-CoA(4−), sphingosine(1+)) is converted to (coenzyme A(4−), N-hexadecanoylsphingosine, H⁺) (catalysed by TLCD3B; Rhea 36687; PMID 12912983, 23275342, 31916624)
- HDAC3 is converted to HDAC3 (catalysed by PPP4R3B:PPP4R3A:Phosphoprotein Phosphatase 4 complex:PPP4R4:PPP4R2:PPP4R1:PPP4R3C:PPP4C complex; PMID 15805470)
- REL is converted to REL (catalysed by PPP4R3B:PPP4R3A:Phosphoprotein Phosphatase 4 complex:PPP4R4:PPP4R2:PPP4R1:PPP4R3C:PPP4C complex; PMID 9837938)
- (N-arachidonoyl-1-oleoyl-sn- glycero-3-phosphoethanolamine(1−), H₂O) is converted to (1-oleoyl-sn-glycero-3-phosphate(2−), anandamide, H⁺) (catalysed by GDPD3; Rhea 45544; PMID 27637550)
- TRAF6 is converted to TRAF6 (catalysed by PPP4R3B:PPP4R3A:Phosphoprotein Phosphatase 4 complex:PPP4R4:PPP4R2:PPP4R1:PPP4R3C:PPP4C complex; PMID 25134449, 18634786)
- TRAF6 stimulates NFKB1 (PMID 25134449)
- TRAF2 is converted to TRAF2 (catalysed by PPP4R3B:PPP4R3A:Phosphoprotein Phosphatase 4 complex:PPP4R4:PPP4R2:PPP4R1:PPP4R3C:PPP4C complex; PMID 25134449)
- TRAF2 stimulates NFKB1 (PMID 25134449)
- (N,1-dioleoyl-sn-glycero- 3-phosphoethanolamine(1−), H₂O) is converted to (oleoyl ethanolamide, H⁺, 1-oleoyl-sn-glycero-3-phosphate(2−)) (catalysed by GDPD3; Rhea 56460; PMID 27637550)
- β-D-fructofuranose 1,6-bisphosphate(4−) is converted to (D-glyceraldehyde 3-phosphate(2−), glycerone phosphate(2−)) (catalysed by ALDOA; Rhea 14729)
- (N-palmitoyl-1-oleoyl-sn-glycero- 3-phosphoethanolamine(1−), H₂O) is converted to (palmitoyl ethanolamide, 1-oleoyl-sn-glycero-3-phosphate(2−), H⁺) (catalysed by GDPD3; Rhea 53168; PMID 27637550)
- (lysophosphatidylcholine O-16:0/0:0, H₂O) is converted to (1-hexadecyl-sn-glycero-3-phosphate(2−), choline, H⁺) (catalysed by GDPD3; Rhea 41143; PMID 27637550)

Also drawn, without a connecting line: hsa-mir-3680-2

Genes and proteins (74): PARP4, SEZ6L2, KMT2C, TAOK2, CASP8, MSN, PPARG, FIMP1, CCT5, UNC13B, TLCD3B, MAP2K6, TCP1, PAXIP1, HIRIP3, PPP2CB, CCT2, CCT6B, PPP4R3B, TMEM219, EZR, SIAH1, PRRT2, PPP4R3A, NFKB1, PAGR1, ALDOA, PPP2CA, REL, CCT8, HDAC3, PPP4C, CDIPT, CCT7, DOC2A, ZG16, MAP2K3, PTEN, PPP2R1A, CCT6A, BPTF, ASPHD1, HIRA, PCNA, SPN, PPP4R4, PPP2R5D, KMT2D, INO80E, QPRT, TRAF6, MAZ, CCDC6, NR3C1, PPP4R2, CCT4, PPP4R1, C16H16orf54, KIF22, MVP, IGFBP3, ESR1, IGBP1, KCTD13, UNC13A, PPP4R3C, CCT3, TRAF2, CORO1A, TBX6, TP53, YPEL3, GDPD3, MAPK3

Metabolites: cytidine 5'-monophosphate(2−) (ChEBI 60377), H⁺ (ChEBI 15378), nicotinate β-D-ribonucleotide (ChEBI 57502), phthalic acid (CHEBI:29069), stearoyl-CoA(4−) (ChEBI 57394), D-glyceraldehyde 3-phosphate(2−) (ChEBI 59776), Ca²⁺ (CHEBI:29108), sphingosine(1+) (ChEBI 57756), CDP-diacylglycerol(2−) (ChEBI 58332), Diacylglycerol (CHEBI:18035), Sodium molybdate (CHEBI:75215), glycerone phosphate(2−) (ChEBI 57642), 1-phosphatidyl-1D-myo-inositol(1−) (ChEBI 57880), coenzyme A(4−) (ChEBI 57287), diphosphate(3−) (ChEBI 33019), N-octadecanoylsphingosine (ChEBI 72961), quinolinate (CHEBI:29959), myo-inositol (ChEBI 17268), β-D-fructofuranose 1,6-bisphosphate(4−) (ChEBI 32966), CO₂ (CHEBI:16526), 5-phospho-α-D-ribose 1-diphosphate (ChEBI 58017), N-icosanoylsphingosine (ChEBI 72962), N-hexadecanoylsphingosine (ChEBI 72959), icosanoyl-CoA(4−) (ChEBI 57380), palmitoyl-CoA(4−) (ChEBI 57379), hexadecanoate (ChEBI 7896), N-arachidonoyl-1-oleoyl-sn- glycero-3-phosphoethanolamine(1−) (ChEBI 85223), H₂O (ChEBI 15377), palmitoyl ethanolamide (ChEBI 71464), 1-(1Z-octadecenyl)-sn-glycero-3-phospho- (N-hexadecanoyl)ethanolamine(1−) (ChEBI 137009), choline alfoscerate (ChEBI 16870), 1-oleoyl-sn-glycero-3-phosphate(2−) (ChEBI 74544), choline (ChEBI 15354), 1-hexadecanoyl-sn-glycero-3-phosphocholine (ChEBI 72998), 1-palmitoyl-sn-glycerol 3-phosphate(2−) (ChEBI 57518), N,1-dioleoyl-sn-glycero- 3-phosphoethanolamine(1−) (ChEBI 85222), 1-(1Z-octadecenyl)-sn-glycero-3-phosphate(2−) (ChEBI 137017), 1-hexadecyl-sn-glycero-3-phosphate(2−) (ChEBI 77580), N-palmitoyl-1-oleoyl-sn-glycero- 3-phosphoethanolamine(1−) (ChEBI 85217), lysophosphatidylcholine O-16:0/0:0 (ChEBI 64496), oleoyl ethanolamide (ChEBI 71466), anandamide (ChEBI 2700)

Linked pathways: Histone modifications; DNA replication; NAD+ biosynthesis; Nucleotide Excision Repair; Clathrin-mediated endocytosis; Glucocorticoid receptor pathway; Glycolysis and Gluconeogenesis; Apoptosis; DNA Mismatch Repair; Synaptic vesicle release; MAPK cascade; Neurotransmitter release cycle; 22q11.2 DS pathway; Oncogene Induced Senescence
Diagram labels: RNA gene; Vault formation; Chromosome 16: 30,190,593; stress induced cell cycle arrest and apoptosis
Notes on components:
- Chaperonin-containing T-complex: Complex Portal
- SPN: Leukosialin also known as sialophorin or CD43
References:
- Zhang X et al. (2005) Histone deacetylase 3 (HDAC3) activity is regulated by interaction with protein serine/threonine phosphatase 4. Genes Dev. PMID 15805470
- Böhme MA et al. (2016) Active zone scaffolds differentially accumulate Unc13 isoforms to tune Ca(2+) channel-vesicle coupling. Nat Neurosci. PMID 27526206
- Poli J et al. (2017) The INO80 remodeller in transcription, replication and repair. Philos Trans R Soc Lond B Biol Sci. PMID 28847827
- Chen Z et al. (2001) Regulation of stress-responsive mitogen-activated protein (MAP) kinase pathways by TAO2. J Biol Chem. PMID 11279118
- Hosono K et al. (2004) Identification and characterization of a novel gene family YPEL in a wide spectrum of eukaryotic species. Gene. PMID 15556292
- Fukuoka SI et al. (1998) Characterization and functional expression of the cDNA encoding human brain quinolinate phosphoribosyltransferase. Biochim Biophys Acta. PMID 9473669
- Miyazaki T et al. (2006) Disturbance of cerebellar synaptic maturation in mutant mice lacking BSRPs, a novel brain-specific receptor-like protein family. FEBS Lett. PMID 16814779
- Gong Z et al. (2009) Accumulation of Pax2 transactivation domain interaction protein (PTIP) at sites of DNA breaks via RNF8-dependent pathway is required for cell survival after DNA damage. J Biol Chem. PMID 19124460
- Windner SE et al. (2015) Tbx6, Mesp-b and Ripply1 regulate the onset of skeletal myogenesis in zebrafish. Development. PMID 25725067
- Abbondanza C et al. (1998) Interaction of vault particles with estrogen receptor in the MCF-7 breast cancer cell. J Cell Biol. PMID 9628887
- Ebrahimi-Fakhari D et al. (2015) The evolving spectrum of PRRT2-associated paroxysmal diseases. Brain. PMID 26598493
- Serrador JM et al. (1998) CD43 interacts with moesin and ezrin and regulates its redistribution to the uropods of T lymphocytes at the cell-cell contacts. Blood. PMID 9616160
- Hu MC et al. (1998) Protein phosphatase X interacts with c-Rel and stimulates c-Rel/nuclear factor kappaB activity. J Biol Chem. PMID 9837938
- Jojima K et al. (2020) Biosynthesis of the anti-lipid-microdomain sphingoid base 4,14-sphingadiene by the ceramide desaturase FADS3. FASEB J. PMID 31916624
- Riebeling C et al. (2003) Two mammalian longevity assurance gene (LAG1) family members, trh1 and trh4, regulate dihydroceramide synthesis using different fatty acyl-CoA donors. J Biol Chem. PMID 12912983
- Zhang Z et al. (2013) PA1 protein, a new competitive decelerator acting at more than one step to impede glucocorticoid receptor-mediated transactivation. J Biol Chem. PMID 23161582
- Rahman IA et al. (2016) Calcium-dependent generation of N-acylethanolamines and lysophosphatidic acids by glycerophosphodiesterase GDE7. Biochim Biophys Acta. PMID 27637550
- Zhou YB et al. (2007) hZG16, a novel human secreted protein expressed in liver, was down-regulated in hepatocellular carcinoma. Biochem Biophys Res Commun. PMID 17307141
- Yu Z et al. (2002) PTEN associates with the vault particles in HeLa cells. J Biol Chem. PMID 12177006
- Windner SE et al. (2012) Fss/Tbx6 is required for central dermomyotome cell fate in zebrafish. Biol Open. PMID 23213474
- He H et al. (2001) A tumor necrosis factor alpha- and interleukin 6-inducible protein that interacts with the small subunit of DNA polymerase delta and proliferating cell nuclear antigen. Proc Natl Acad Sci U S A. PMID 11593007
- Heminger K et al. (2009) Alterations in gene expression and sensitivity to genotoxic stress following HdmX or Hdm2 knockdown in human tumor cells harboring wild-type p53. Aging (Albany NY). PMID 19946469
- Hadweh P et al. (2014) The PP4R1 subunit of protein phosphatase PP4 targets TRAF2 and TRAF6 to mediate inhibition of NF-κB activation. Cell Signal. PMID 25134449
- Fujihara Y et al. (2020) Spermatozoa lacking Fertilization Influencing Membrane Protein (FIMP) fail to fuse with oocytes in mice. Proc Natl Acad Sci U S A. PMID 32295885
- Lorain S et al. (1998) Core histones and HIRIP3, a novel histone-binding protein, directly interact with WD repeat protein HIRA. Mol Cell Biol. PMID 9710638
- Ingermann AR et al. (2010) Identification of a novel cell death receptor mediating IGFBP-3-induced anti-tumor effects in breast and prostate cancer. J Biol Chem. PMID 20353938
- Kickhoefer VA et al. (1999) The 193-kD vault protein, VPARP, is a novel poly(ADP-ribose) polymerase. J Cell Biol. PMID 10477748
- Papandreou A et al. (2020) The expanding spectrum of movement disorders in genetic epilepsies. Dev Med Child Neurol. PMID 31784983
- Lykidis A et al. (1997) The role of CDP-diacylglycerol synthetase and phosphatidylinositol synthase activity levels in the regulation of cellular phosphatidylinositol content. J Biol Chem. PMID 9407135
- Arbogast T et al. (2019) Kctd13-deficient mice display short-term memory impairment and sex-dependent genetic interactions. Hum Mol Genet. PMID 30590535
- Liu H et al. (2007) Structural and kinetic characterization of quinolinate phosphoribosyltransferase (hQPRTase) from homo sapiens. J Mol Biol. PMID 17868694
- Chen L et al. (2008) Protein phosphatase 4 negatively regulates LPS cascade by inhibiting ubiquitination of TRAF6. FEBS Lett. PMID 18634786
- Suzuki K et al. (1995) Molecular cloning of a novel actin-binding protein, p57, with a WD repeat and a leucine zipper motif. FEBS Lett. PMID 7758584
- Yamashita-Sugahara Y et al. (2013) Fam57b (family with sequence similarity 57, member B), a novel peroxisome proliferator-activated receptor γ target gene that regulates adipogenesis through ceramide synthesis. J Biol Chem. PMID 23275342
- Germani A et al. (2000) SIAH-1 interacts with alpha-tubulin and degrades the kinesin Kid by the proteasome pathway during mitosis. Oncogene. PMID 11146551
- Chen GI et al. (2008) PP4R4/KIAA1622 forms a novel stable cytosolic complex with phosphoprotein phosphatase 4. J Biol Chem. PMID 18715871
- Malik SS et al. (2014) The crystal structure of human quinolinic acid phosphoribosyltransferase in complex with its inhibitor phthalic acid. Proteins. PMID 24038671
- Jordan-Sciutto KL et al. (2000) Fetal Alz-50 clone 1 (FAC1) protein interacts with the Myc-associated zinc finger protein (ZF87/MAZ) and alters its transcriptional activity. Biochemistry. PMID 10727212